L-arginine biosynthesis in Arcanobacterium bovis

Class: Amino-acid biosynthesis. Proteins placed by automatic annotation (unreviewed entries).

Sub-pathway: carbamoyl phosphate from bicarbonate
Step 1 of 1: carbamoyl-phosphate synthase (glutamine-hydrolyzing) (EC 6.3.5.5). Genes: carA (EZJ44_02945, A0A4Q9V192)
  hydrogencarbonate + L-glutamine + 2 ATP + H2O = carbamoyl phosphate + L-glutamate + 2 ADP + phosphate + 2 H(+) [RHEA:18633]
  L-glutamine + H2O = L-glutamate + NH4(+) [RHEA:15889]
Step 1 of 1: carbamoyl-phosphate synthase (glutamine-hydrolyzing) (EC 6.3.5.5); carbamoyl-phosphate synthase (ammonia) (EC 6.3.4.16). Genes: carB (EZJ44_02940, A0A4V2KR79)
  hydrogencarbonate + L-glutamine + 2 ATP + H2O = carbamoyl phosphate + L-glutamate + 2 ADP + phosphate + 2 H(+) [RHEA:18633]
  hydrogencarbonate + NH4(+) + 2 ATP = carbamoyl phosphate + 2 ADP + phosphate + 2 H(+) [RHEA:18029]

Sub-pathway: L-arginine from L-ornithine and carbamoyl phosphate
Step 2 of 3: argininosuccinate synthase (EC 6.3.4.5). Genes: argG (EZJ44_03835, A0A4Q9V009)
  L-citrulline + L-aspartate + ATP = 2-(N(omega)-L-arginino)succinate + AMP + diphosphate + H(+) [RHEA:10932]
Step 3 of 3: argininosuccinate lyase (EC 4.3.2.1). Genes: argH (EZJ44_03825, A0A4Q9V006)
  2-(N(omega)-L-arginino)succinate = fumarate + L-arginine [RHEA:24020]

Not placed at a step:
Other members. Genes: argR (EZJ44_03840, A0A4Q9V1J4)
